5-phospho-alpha-D-ribose 1-diphosphate biosynthesis in Knoellia locipacati

Class: Metabolic intermediate biosynthesis. Proteins placed by automatic annotation (unreviewed entries).

Sub-pathway: 5-phospho-alpha-D-ribose 1-diphosphate from D-ribose 5-phosphate (route I)
Step 1 of 1: ribose-phosphate diphosphokinase (EC 2.7.6.1). Genes: prsA_1 (KLO01_06120, A0A512SXC7)
  D-ribose 5-phosphate + ATP = 5-phospho-alpha-D-ribose 1-diphosphate + AMP + H(+) [RHEA:15609]
